Organism: Candidatus Nitrosomarinus catalina SPOT01, genome GCF_002156965.1 (Nitrososphaerota); 2 of 9 orthologous groups of one pathway present.

- FolE, GTP cyclohydrolase I (COG0302; EC 3.5.4.16): NMSP_RS00195 (WP_086906920.1, 185 aa)
- FolP, Dihydropteroate synthase (COG0294; EC 2.5.1.15): NMSP_RS00920 (WP_086907043.1, 283 aa)
Not found in this genome: FolE2 (COG1469), NIF3 (COG0327), PhoA (COG1785), FolB (COG1539), FolK (COG0801), FolC (COG0285), FolA (COG0262)

Pathway or system: Folate biosynthesis.
